Organism: Paenibacillus naphthalenovorans. Proteins placed by automatic annotation (unreviewed entries).

Sub-pathway: 2,5-dioxopentanoate from D-glucarate
Step 2 of 2: 5-dehydro-4-deoxyglucarate dehydratase (EC 4.2.1.41). Genes: IJ22_00260 (A0A0U2KV16)
  5-dehydro-4-deoxy-D-glucarate + H(+) = 2,5-dioxopentanoate + CO2 + H2O [RHEA:24608]

Pathway: D-glucarate degradation (carbohydrate acid metabolism) in Paenibacillus naphthalenovorans.
